FAD biosynthesis in Paeniglutamicibacter gangotriensis Lz1y

Class: Cofactor biosynthesis. Proteins placed by automatic annotation (unreviewed entries).

Sub-pathway: FAD from FMN
Step 1 of 1: FAD synthase (EC 2.7.7.2); riboflavin kinase (EC 2.7.1.26). Genes: ADIAG_01153 (M7NKT4)
  FMN + ATP + H(+) = FAD + diphosphate [RHEA:17237]
  riboflavin + ATP = FMN + ADP + H(+) [RHEA:14357]
